Cell Envelope Biosynthesis in Algibacter pectinivorans DSM 25730
Subsystem of EMBL GEMs Algibacter pectinivorans DSM 25730, a genome-scale metabolic model of Algibacter pectinivorans DSM 25730. It holds 120 reactions and 37 genes.
The model file names no subsystems; reactions are grouped by the subsystem or pathway that their identifiers have in BiGG, VMH, KEGG or MetaCyc, so a group may be only a fragment of its pathway.

1. 3-oxoacyl-[acyl-carrier-protein] reductase (n-C4:0), EC 1.1.1.100
   Acetoacetyl-ACP + H+ + NADPH <=> (3R)-3-Hydroxyacyl-[acyl-carrier protein] + NADP+  (cytosol)
   Genes: WP_092850440.1 or WP_092850838.1 or WP_092851527.1

2. 3-hydroxyacyl-[acyl-carrier-protein] dehydratase (n-C4:0), EC 4.2.1.58
   (3R)-3-Hydroxyacyl-[acyl-carrier protein] => But-2-enoyl-[acyl-carrier protein] + H2O  (cytosol)

3. Enoyl-[acyl-carrier-protein] reductase (NADH) (n-C4:0), EC 2.3.1.-
   But-2-enoyl-[acyl-carrier protein] + H+ + NADH => Butyryl-ACP (n-C4:0ACP) + NAD+  (cytosol)
   Genes: WP_092850079.1 or WP_092852729.1

4. 3-oxoacyl-[acyl-carrier-protein] synthase (n-C6:0), EC 2.3.1.86
   Butyryl-ACP (n-C4:0ACP) + H+ + Malonyl-[acyl-carrier protein] => 3-Oxohexanoyl-[acyl-carrier protein] + Acyl carrier protein + CO2  (cytosol)
   Genes: WP_092849599.1 or WP_092852912.1

5. 3-oxoacyl-[acyl-carrier-protein] reductase (n-C6:0), EC 2.3.1.86
   3-Oxohexanoyl-[acyl-carrier protein] + H+ + NADPH <=> (R)-3-Hydroxyhexanoyl-[acyl-carrier protein] + NADP+  (cytosol)
   Genes: WP_092850440.1 or WP_092850838.1 or WP_092851527.1

6. 3-hydroxyacyl-[acyl-carrier-protein] dehydratase (n-C6:0), EC 4.2.1.59
   (R)-3-Hydroxyhexanoyl-[acyl-carrier protein] => H2O + Trans-Hex-2-enoyl-[acyl-carrier protein]  (cytosol)

7. Enoyl-[acyl-carrier-protein] reductase (NADH) (n-C6:0), EC 2.3.1.-
   H+ + NADH + Trans-Hex-2-enoyl-[acyl-carrier protein] => Hexanoyl-ACP (n-C6:0ACP) + NAD+  (cytosol)
   Genes: WP_092850079.1 or WP_092852729.1

8. 3-oxoacyl-[acyl-carrier-protein] synthase (n-C8:0), EC 2.3.1.86
   H+ + Hexanoyl-ACP (n-C6:0ACP) + Malonyl-[acyl-carrier protein] => 3-Oxooctanoyl-[acyl-carrier protein] + Acyl carrier protein + CO2  (cytosol)
   Genes: WP_092849599.1 or WP_092852912.1

9. 3-oxoacyl-[acyl-carrier-protein] reductase (n-C8:0), EC 2.3.1.86
   3-Oxooctanoyl-[acyl-carrier protein] + H+ + NADPH <=> (R)-3-Hydroxyoctanoyl-[acyl-carrier protein] + NADP+  (cytosol)
   Genes: WP_092850440.1 or WP_092850838.1 or WP_092851527.1

10. 3-hydroxyacyl-[acyl-carrier-protein] dehydratase (n-C8:0), EC 4.2.1.59
   (R)-3-Hydroxyoctanoyl-[acyl-carrier protein] => H2O + Trans-Oct-2-enoyl-[acyl-carrier protein]  (cytosol)

11. Enoyl-[acyl-carrier-protein] reductase (NADH) (n-C8:0), EC 2.3.1.-
   H+ + NADH + Trans-Oct-2-enoyl-[acyl-carrier protein] => NAD+ + Octanoyl-ACP (n-C8:0ACP)  (cytosol)
   Genes: WP_092850079.1 or WP_092852729.1

12. 3-oxoacyl-[acyl-carrier-protein] synthase (n-C10:0), EC 2.3.1.86
   H+ + Malonyl-[acyl-carrier protein] + Octanoyl-ACP (n-C8:0ACP) => 3-Oxodecanoyl-[acyl-carrier protein] + Acyl carrier protein + CO2  (cytosol)
   Genes: WP_092849599.1 or WP_092852912.1

13. 3-oxoacyl-[acyl-carrier-protein] reductase (n-C10:0), EC 2.3.1.86
   3-Oxodecanoyl-[acyl-carrier protein] + H+ + NADPH <=> (R)-3-Hydroxydecanoyl-[acyl-carrier protein] + NADP+  (cytosol)
   Genes: WP_092850440.1 or WP_092850838.1 or WP_092851527.1

14. 3-hydroxyacyl-[acyl-carrier-protein] dehydratase (n-C10:0), EC 4.2.1.59
   (R)-3-Hydroxydecanoyl-[acyl-carrier protein] => H2O + Trans-Dec-2-enoyl-[acyl-carrier protein]  (cytosol)

15. Enoyl-[acyl-carrier-protein] reductase (NADH) (n-C10:0), EC 2.3.1.-
   H+ + NADH + Trans-Dec-2-enoyl-[acyl-carrier protein] => Decanoyl-ACP (n-C10:0ACP) + NAD+  (cytosol)
   Genes: WP_092850079.1 or WP_092852729.1

16. 3-oxoacyl-[acyl-carrier-protein] synthase (n-C12:0), EC 2.3.1.86
   Decanoyl-ACP (n-C10:0ACP) + H+ + Malonyl-[acyl-carrier protein] => 3-Oxododecanoyl-[acyl-carrier protein] + Acyl carrier protein + CO2  (cytosol)
   Genes: WP_092849599.1 or WP_092852912.1

17. 3-oxoacyl-[acyl-carrier-protein] reductase (n-C12:0), EC 2.3.1.86
   3-Oxododecanoyl-[acyl-carrier protein] + H+ + NADPH <=> (R)-3-Hydroxydodecanoyl-[acyl-carrier protein] + NADP+  (cytosol)
   Genes: WP_092850440.1 or WP_092850838.1 or WP_092851527.1

18. 3-hydroxyacyl-[acyl-carrier-protein] dehydratase (n-C12:0), EC 4.2.1.59
   (R)-3-Hydroxydodecanoyl-[acyl-carrier protein] => H2O + Trans-Dodec-2-enoyl-[acyl-carrier protein]  (cytosol)

19. Enoyl-[acyl-carrier-protein] reductase (NADH) (n-C12:0), EC 2.3.1.-
   H+ + NADH + Trans-Dodec-2-enoyl-[acyl-carrier protein] => Dodecanoyl-ACP (n-C12:0ACP) + NAD+  (cytosol)
   Genes: WP_092850079.1 or WP_092852729.1

20. 3-oxoacyl-[acyl-carrier-protein] synthase (n-C14:0), EC 2.3.1.86
   Dodecanoyl-ACP (n-C12:0ACP) + H+ + Malonyl-[acyl-carrier protein] => 3-Oxotetradecanoyl-[acyl-carrier protein] + Acyl carrier protein + CO2  (cytosol)
   Genes: WP_092849599.1 or WP_092852912.1

21. 3-oxoacyl-[acyl-carrier-protein] reductase (n-C14:0), EC 2.3.1.86
   3-Oxotetradecanoyl-[acyl-carrier protein] + H+ + NADPH <=> (R)-3-Hydroxytetradecanoyl-[acyl-carrier protein] + NADP+  (cytosol)
   Genes: WP_092850440.1 or WP_092850838.1 or WP_092851527.1

22. 3-hydroxyacyl-[acyl-carrier-protein] dehydratase (n-C14:0), EC 4.2.1.59
   (R)-3-Hydroxytetradecanoyl-[acyl-carrier protein] => H2O + Trans-Tetradec-2-enoyl-[acyl-carrier protein]  (cytosol)

23. Enoyl-[acyl-carrier-protein] reductase (NADH) (n-C14:0), EC 2.3.1.-
   H+ + NADH + Trans-Tetradec-2-enoyl-[acyl-carrier protein] => Myristoyl-ACP (n-C14:0ACP) + NAD+  (cytosol)
   Genes: WP_092850079.1 or WP_092852729.1

24. 3-oxoacyl-[acyl-carrier-protein] synthase (n-C16:0), EC 2.3.1.86
   H+ + Malonyl-[acyl-carrier protein] + Myristoyl-ACP (n-C14:0ACP) => 3-Oxohexadecanoyl-[acyl-carrier protein] + Acyl carrier protein + CO2  (cytosol)
   Genes: WP_092849599.1 or WP_092852912.1

25. 3-oxoacyl-[acyl-carrier-protein] reductase (n-C16:0), EC 2.3.1.86
   3-Oxohexadecanoyl-[acyl-carrier protein] + H+ + NADPH <=> R-3-hydroxypalmitoyl-[acyl-carrier protein] + NADP+  (cytosol)
   Genes: WP_092850440.1 or WP_092850838.1 or WP_092851527.1

26. 3-hydroxyacyl-[acyl-carrier-protein] dehydratase (n-C16:0), EC 4.2.1.59
   R-3-hydroxypalmitoyl-[acyl-carrier protein] => H2O + Trans-Hexadec-2-enoyl-[acyl-carrier protein]  (cytosol)

27. Enoyl-[acyl-carrier-protein] reductase (NADH) (n-C16:0), EC 1.3.1.9
   H+ + NADH + Trans-Hexadec-2-enoyl-[acyl-carrier protein] => NAD+ + Palmitoyl-ACP (n-C16:0ACP)  (cytosol)
   Genes: WP_092850079.1 or WP_092852729.1

28. 3-oxoacyl-[acyl-carrier-protein] synthase (n-C18:0), EC 2.3.1.41
   H+ + Malonyl-[acyl-carrier protein] + Palmitoyl-ACP (n-C16:0ACP) => 3-Oxooctadecanoyl-[acyl-carrier protein] + Acyl carrier protein + CO2  (cytosol)
   Genes: WP_092849599.1 or WP_092852912.1

29. 3-oxoacyl-[acyl-carrier-protein] reductase (n-C18:0), EC 1.1.1.100
   3-Oxooctadecanoyl-[acyl-carrier protein] + H+ + NADPH <=> (R)-3-Hydroxyoctadecanoyl-[acyl-carrier protein] + NADP+  (cytosol)
   Genes: WP_092850440.1 or WP_092850838.1 or WP_092851527.1

30. 3-hydroxyacyl-[acyl-carrier-protein] dehydratase (n-C18:0), EC 4.2.1.61
   (R)-3-Hydroxyoctadecanoyl-[acyl-carrier protein] => H2O + Trans-octadec-2-enoyl-[acyl-carrier protein]  (cytosol)

31. Enoyl-[acyl-carrier-protein] reductase (NADH) (n-C18:0), EC 1.3.1.9
   H+ + NADH + Trans-octadec-2-enoyl-[acyl-carrier protein] => NAD+ + Octadecanoyl-ACP (n-C18:0ACP)  (cytosol)
   Genes: WP_092850079.1 or WP_092852729.1

32. Enoyl-[acyl-carrier-protein] reductase (NADPH) (n-C18:0), EC 1.3.1.10
   H+ + NADPH + Trans-octadec-2-enoyl-[acyl-carrier protein] => NADP+ + Octadecanoyl-ACP (n-C18:0ACP)  (cytosol)
   Genes: WP_092852729.1

33. Acyl-[acyl-carrier-protein] synthetase (n-C14:0), EC 6.2.1.20
   Acyl carrier protein + ATP + Tetradecanoate (n-C14:0) => AMP + Myristoyl-ACP (n-C14:0ACP) + Diphosphate  (cytosol)

34. Fatty-acyl-ACP hydrolase, EC 3.1.2.14
   H2O + Myristoyl-ACP (n-C14:0ACP) => Acyl carrier protein + H+ + Tetradecanoate (n-C14:0)  (cytosol)
   Genes: WP_092850483.1

35. Acyl-[acyl-carrier-protein] synthetase  (n-C14:1), EC 6.2.1.20
   Acyl carrier protein + ATP + Tetradecenoate (n-C14:1) => AMP + Diphosphate + Cis-tetradec-7-enoyl-[acyl-carrier protein] (n-C14:1)  (cytosol)

36. 3-oxoacyl-[acyl-carrier-protein] synthase (n-C16:1), EC 2.3.1.41
   H+ + Malonyl-[acyl-carrier protein] + Cis-tetradec-7-enoyl-[acyl-carrier protein] (n-C14:1) => 3-oxo-cis-palm-9-eoyl-[acyl-carrier protein] + Acyl carrier protein + CO2  (cytosol)
   Genes: WP_092849599.1 or WP_092852912.1

37. 3-oxoacyl-[acyl-carrier-protein] reductase (n-C16:1), EC 1.1.1.100
   3-oxo-cis-palm-9-eoyl-[acyl-carrier protein] + H+ + NADPH => (R)-3-hydroxy-cis-palm-9-eoyl-[acyl-carrier protein] + NADP+  (cytosol)
   Genes: WP_092850440.1 or WP_092850838.1 or WP_092851527.1

38. 3-hydroxyacyl-[acyl-carrier-protein] dehydratase (n-C16:1), EC 4.2.1.61
   (R)-3-hydroxy-cis-palm-9-eoyl-[acyl-carrier protein] => H2O + Trans-3-cis-9-palmitoleoyl-[acyl-carrier protein]  (cytosol)

39. Enoyl-[acyl-carrier-protein] reductase (NADH) (n-C16:1), EC 1.3.1.9
   H+ + NADH + Trans-3-cis-9-palmitoleoyl-[acyl-carrier protein] => Cis-hexadec-9-enoyl-[acyl-carrier protein] (n-C16:1) + NAD+  (cytosol)
   Genes: WP_092850079.1 or WP_092852729.1

40. 3-oxoacyl-[acyl-carrier-protein] synthase (n-C18:1), EC 2.3.1.179
   H+ + Cis-hexadec-9-enoyl-[acyl-carrier protein] (n-C16:1) + Malonyl-[acyl-carrier protein] => 3-oxo-cis-vacc-11-enoyl-[acyl-carrier protein] + Acyl carrier protein + CO2  (cytosol)
   Genes: WP_092849599.1 or WP_092852912.1

41. 3-oxoacyl-[acyl-carrier-protein] reductase (n-C18:1), EC 1.1.1.100
   3-oxo-cis-vacc-11-enoyl-[acyl-carrier protein] + H+ + NADPH => (R)-3-hydroxy-cis-vacc-11-enoyl-[acyl-carrier protein] + NADP+  (cytosol)
   Genes: WP_092850440.1 or WP_092850838.1 or WP_092851527.1

42. 3-hydroxyacyl-[acyl-carrier-protein] dehydratase (n-C18:1), EC 4.2.1.61
   (R)-3-hydroxy-cis-vacc-11-enoyl-[acyl-carrier protein] => H2O + Trans-3-cis-11-vacceoyl-[acyl-carrier protein]  (cytosol)

43. Enoyl-[acyl-carrier-protein] reductase (NADH) (n-C18:1), EC 1.3.1.9
   H+ + NADH + Trans-3-cis-11-vacceoyl-[acyl-carrier protein] => NAD+ + Cis-octadec-11-enoyl-[acyl-carrier protein] (n-C18:1)  (cytosol)
   Genes: WP_092850079.1 or WP_092852729.1

44. Enoyl-[acyl-carrier-protein] reductase (NADPH) (n-C18:1), EC 1.3.1.10
   H+ + NADPH + Trans-3-cis-11-vacceoyl-[acyl-carrier protein] => NADP+ + Cis-octadec-11-enoyl-[acyl-carrier protein] (n-C18:1)  (cytosol)
   Genes: WP_092852729.1

45. Acyl-[acyl-carrier-protein] synthetase  (n-C16:1)
   Acyl carrier protein + ATP + Hexadecenoate (n-C16:1) => AMP + Cis-hexadec-9-enoyl-[acyl-carrier protein] (n-C16:1) + Diphosphate  (cytosol)

46. Fatty-acyl-ACP hydrolase, EC 3.1.2.14
   H2O + Cis-hexadec-9-enoyl-[acyl-carrier protein] (n-C16:1) => Acyl carrier protein + H+ + Hexadecenoate (n-C16:1)  (cytosol)
   Genes: WP_092850483.1

47. Acyl-[acyl-carrier-protein] synthetase  (n-C18:0), EC 6.2.1.20
   Acyl carrier protein + ATP + Octadecanoate (n-C18:0) => AMP + Octadecanoyl-ACP (n-C18:0ACP) + Diphosphate  (cytosol)

48. Acyl-[acyl-carrier-protein] synthetase  (n-C12:0), EC 6.2.1.
   Acyl carrier protein + ATP + Dodecanoate (n-C12:0) => AMP + Dodecanoyl-ACP (n-C12:0ACP) + Diphosphate  (cytosol)

49. Fatty-acyl-ACP hydrolase, EC 3.1.2.21
   Dodecanoyl-ACP (n-C12:0ACP) + H2O => Acyl carrier protein + Dodecanoate (n-C12:0) + H+  (cytosol)
   Genes: WP_092850483.1

50. Acyl-[acyl-carrier-protein] synthetase  (n-C10:0), EC 6.2.1.20
   Acyl carrier protein + ATP + Decanoate (n-C10:0) => AMP + Decanoyl-ACP (n-C10:0ACP) + Diphosphate  (cytosol)

51. Fatty-acyl-ACP hydrolase, EC 3.1.2.21
   Decanoyl-ACP (n-C10:0ACP) + H2O => Acyl carrier protein + Decanoate (n-C10:0) + H+  (cytosol)
   Genes: WP_092850483.1

52. Enoyl-[acyl-carrier-protein] reductase (NADPH) (n-C16:1), EC 1.3.1.10
   H+ + NADPH + Trans-3-cis-9-palmitoleoyl-[acyl-carrier protein] => Cis-hexadec-9-enoyl-[acyl-carrier protein] (n-C16:1) + NADP+  (cytosol)
   Genes: WP_092852729.1

53. Fatty-acyl-ACP hydrolase, EC 3.1.2.14
   H2O + Cis-tetradec-7-enoyl-[acyl-carrier protein] (n-C14:1) => Acyl carrier protein + H+ + Tetradecenoate (n-C14:1)  (cytosol)
   Genes: WP_092850483.1

54. Fatty-acyl-ACP hydrolase, EC 3.1.2.14
   H2O + Palmitoyl-ACP (n-C16:0ACP) => Acyl carrier protein + H+ + Hexadecanoate (n-C16:0)  (cytosol)
   Genes: WP_092850483.1

55. Enoyl-[acyl-carrier-protein] reductase (NADPH) (n-C16:0), EC 1.3.1.10
   H+ + NADPH + Trans-Hexadec-2-enoyl-[acyl-carrier protein] => NADP+ + Palmitoyl-ACP (n-C16:0ACP)  (cytosol)
   Genes: WP_092852729.1

56. Enoyl-[acyl-carrier-protein] reductase (NADPH) (n-C14:0), EC 2.3.1.86
   H+ + NADPH + Trans-Tetradec-2-enoyl-[acyl-carrier protein] => Myristoyl-ACP (n-C14:0ACP) + NADP+  (cytosol)
   Genes: WP_092852729.1

57. Enoyl-[acyl-carrier-protein] reductase (NADPH) (n-C12:0), EC 2.3.1.86
   H+ + NADPH + Trans-Dodec-2-enoyl-[acyl-carrier protein] => Dodecanoyl-ACP (n-C12:0ACP) + NADP+  (cytosol)
   Genes: WP_092852729.1

58. Enoyl-[acyl-carrier-protein] reductase (NADPH) (n-C10:0), EC 2.3.1.86
   H+ + NADPH + Trans-Dec-2-enoyl-[acyl-carrier protein] => Decanoyl-ACP (n-C10:0ACP) + NADP+  (cytosol)
   Genes: WP_092852729.1

59. Trans-2-decenoyl-ACP isomerase
   Trans-Dec-2-enoyl-[acyl-carrier protein] <=> Cis-dec-3-enoyl-[acyl-carrier protein] (n-C10:1)  (cytosol)

60. 3-oxoacyl-[acyl-carrier-protein] synthase (n-C12:1), EC 2.3.1.41
   Cis-dec-3-enoyl-[acyl-carrier protein] (n-C10:1) + H+ + Malonyl-[acyl-carrier protein] => 3-oxo-cis-dodec-5-enoyl-[acyl-carrier protein] + Acyl carrier protein + CO2  (cytosol)
   Genes: WP_092849599.1 or WP_092852912.1

61. 3-oxoacyl-[acyl-carrier-protein] reductase (n-C12:1), EC 1.1.1.100
   3-oxo-cis-dodec-5-enoyl-[acyl-carrier protein] + H+ + NADPH => (R)-3-hydroxy-cis-dodec-5-enoyl-[acyl-carrier protein] + NADP+  (cytosol)
   Genes: WP_092850440.1 or WP_092850838.1 or WP_092851527.1

62. 3-hydroxyacyl-[acyl-carrier-protein] dehydratase (n-C12:1), EC 4.2.1.61
   (R)-3-hydroxy-cis-dodec-5-enoyl-[acyl-carrier protein] => H2O + Trans-3-cis-5-dodecenoyl-[acyl-carrier protein]  (cytosol)

63. Enoyl-[acyl-carrier-protein] reductase (NADH) (n-C12:1), EC 1.3.1.9
   H+ + NADH + Trans-3-cis-5-dodecenoyl-[acyl-carrier protein] => Cis-dodec-5-enoyl-[acyl-carrier protein] (n-C12:1) + NAD+  (cytosol)
   Genes: WP_092850079.1 or WP_092852729.1

64. 3-oxoacyl-[acyl-carrier-protein] synthase (n-C14:1), EC 2.3.1.41
   Cis-dodec-5-enoyl-[acyl-carrier protein] (n-C12:1) + H+ + Malonyl-[acyl-carrier protein] => 3-oxo-cis-myristol-7-eoyl-[acyl-carrier protein] + Acyl carrier protein + CO2  (cytosol)
   Genes: WP_092849599.1 or WP_092852912.1

65. 3-oxoacyl-[acyl-carrier-protein] reductase (n-C14:1), EC 1.1.1.100
   3-oxo-cis-myristol-7-eoyl-[acyl-carrier protein] + H+ + NADPH => (R)-3-hydroxy-cis-myristol-7-eoyl-[acyl-carrier protein] + NADP+  (cytosol)
   Genes: WP_092850440.1 or WP_092850838.1 or WP_092851527.1

66. 3-hydroxyacyl-[acyl-carrier-protein] dehydratase (n-C14:1), EC 4.2.1.61
   (R)-3-hydroxy-cis-myristol-7-eoyl-[acyl-carrier protein] => H2O + Trans-3-cis-7-myristoleoyl-[acyl-carrier protein]  (cytosol)

67. Enoyl-[acyl-carrier-protein] reductase (NADH) (n-C14:1), EC 1.3.1.9
   H+ + NADH + Trans-3-cis-7-myristoleoyl-[acyl-carrier protein] => NAD+ + Cis-tetradec-7-enoyl-[acyl-carrier protein] (n-C14:1)  (cytosol)
   Genes: WP_092850079.1 or WP_092852729.1

68. Enoyl-[acyl-carrier-protein] reductase (NADPH) (n-C14:1), EC 1.3.1.10
   H+ + NADPH + Trans-3-cis-7-myristoleoyl-[acyl-carrier protein] => NADP+ + Cis-tetradec-7-enoyl-[acyl-carrier protein] (n-C14:1)  (cytosol)
   Genes: WP_092852729.1

69. Enoyl-[acyl-carrier-protein] reductase (NADPH) (n-C12:1), EC 1.3.1.10
   H+ + NADPH + Trans-3-cis-5-dodecenoyl-[acyl-carrier protein] => Cis-dodec-5-enoyl-[acyl-carrier protein] (n-C12:1) + NADP+  (cytosol)
   Genes: WP_092852729.1

70. Fatty-acyl-ACP hydrolase, EC 3.1.2.21
   H2O + Octanoyl-ACP (n-C8:0ACP) => Acyl carrier protein + H+ + Octanoate (n-C8:0)  (cytosol)
   Genes: WP_092850483.1

71. Enoyl-[acyl-carrier-protein] reductase (NADPH) (n-C8:0), EC 2.3.1.86
   H+ + NADPH + Trans-Oct-2-enoyl-[acyl-carrier protein] => NADP+ + Octanoyl-ACP (n-C8:0ACP)  (cytosol)
   Genes: WP_092852729.1

72. Enoyl-[acyl-carrier-protein] reductase (NADPH) (n-C6:0), EC 2.3.1.86
   H+ + NADPH + Trans-Hex-2-enoyl-[acyl-carrier protein] => Hexanoyl-ACP (n-C6:0ACP) + NADP+  (cytosol)
   Genes: WP_092852729.1

73. Enoyl-[acyl-carrier-protein] reductase (NADPH) (n-C4:0), EC 2.3.1.86
   But-2-enoyl-[acyl-carrier protein] + H+ + NADPH => Butyryl-ACP (n-C4:0ACP) + NADP+  (cytosol)
   Genes: WP_092852729.1

74. D-alanine-D-alanine ligase (reversible), EC 6.3.2.4
   2 D-Alanine + ATP <=> ADP + D-Alanyl-D-alanine + H+ + Phosphate  (cytosol)
   Genes: WP_092851677.1

75. UDP-N-acetylmuramoyl-L-alanyl-D-glutamyl-meso-2,6-diaminopimeloyl-D-alanyl-D-alanine synthetase, EC 6.3.2.10
   D-Alanyl-D-alanine + ATP + UDP-N-acetylmuramoyl-L-alanyl-D-gamma-glutamyl-meso-2,6-diaminopimelate => ADP + H+ + Phosphate + UDP-N-acetylmuramoyl-L-alanyl-D-glutamyl-meso-2,6-diaminopimeloyl-D-alanyl-D-alanine  (cytosol)
   Genes: WP_092847900.1

76. Phospho-N-acetylmuramoyl-pentapeptide-transferase (meso-2,6-diaminopimelate), EC 2.7.8.13
   Undecaprenyl phosphate + UDP-N-acetylmuramoyl-L-alanyl-D-glutamyl-meso-2,6-diaminopimeloyl-D-alanyl-D-alanine => Undecaprenyl-diphospho-N-acetylmuramoyl-L-alanyl-D-glutamyl-meso-2,6-diaminopimeloyl-D-alanyl-D-alanine + UMP  (cytosol)
   Genes: WP_092851363.1

77. UDP-N-acetylglucosamine-N-acetylmuramyl-(pentapeptide)pyrophosphoryl-undecaprenol N-acetylglucosamine transferase, EC 2.4.1.227
   UDP-N-acetyl-D-glucosamine + Undecaprenyl-diphospho-N-acetylmuramoyl-L-alanyl-D-glutamyl-meso-2,6-diaminopimeloyl-D-alanyl-D-alanine => H+ + Undecaprenyl-diphospho-N-acetylmuramoyl-(N-acetylglucosamine)-L-ala-D-glu-meso-2,6-diaminopimeloyl-D-ala-D-ala + UDP  (cytosol)
   Genes: WP_092851368.1

78. Ethanolamine ammonia-lyase, EC 4.3.1.7
   Ethanolamine => Acetaldehyde + Ammonium  (cytosol)

79. Fatty-acid-CoA thioesterase (decanoate), EC 3.1.2.2
   Decanoyl-CoA (n-C10:0CoA) + H2O => CoA + Decanoate (n-C10:0) + H+  (cytosol)
   Genes: WP_092848023.1

80. Fatty-acid-CoA thioesterase (hexadecenoate)
   H2O + Hexadecenoyl-CoA (n-C16:1CoA) => CoA + H+ + Hexadecenoate (n-C16:1)  (cytosol)
   Genes: WP_092848023.1 or WP_092849243.1

81. Fatty-acid-CoA thioesterase (octanoate)
   H2O + Octanoyl-CoA (n-C8:0CoA) => CoA + H+ + Octanoate (n-C8:0)  (cytosol)
   Genes: WP_092848023.1

82. Fatty-acid-CoA ligase (dodecanoate transport via vectoral Co-A coupling)
   ATP [cytosol] + CoA [cytosol] + Dodecanoate (n-C12:0) [periplasm] + H+ [periplasm] => AMP [cytosol] + Dodecanoyl-CoA (n-C12:0CoA) [cytosol] + H+ [cytosol] + Diphosphate [cytosol]
   Genes: WP_092851962.1

83. Fatty-acid-CoA thioesterase (dodecanoate), EC 3.1.2.2
   Dodecanoyl-CoA (n-C12:0CoA) + H2O => CoA + Dodecanoate (n-C12:0) + H+  (cytosol)
   Genes: WP_092848023.1

84. Fatty-acid-CoA ligase (tetradecanoate transport via vectoral Co-A coupling)
   ATP [cytosol] + CoA [cytosol] + H+ [periplasm] + Tetradecanoate (n-C14:0) [periplasm] => AMP [cytosol] + H+ [cytosol] + Diphosphate [cytosol] + Tetradecanoyl-CoA (n-C14:0CoA) [cytosol]
   Genes: WP_092851962.1

85. Fatty-acid-CoA thioesterase (tetradecanoate), EC 3.1.2.2
   H2O + Tetradecanoyl-CoA (n-C14:0CoA) => CoA + H+ + Tetradecanoate (n-C14:0)  (cytosol)
   Genes: WP_092848023.1 or WP_092849243.1

86. Fatty-acid-CoA ligase (tetradecenoate transport via vectoral Co-A coupling)
   ATP [cytosol] + CoA [cytosol] + H+ [periplasm] + Tetradecenoate (n-C14:1) [periplasm] => AMP [cytosol] + H+ [cytosol] + Diphosphate [cytosol] + Tetradecenoyl-CoA (n-C14:1CoA) [cytosol]
   Genes: WP_092851962.1

87. Fatty-acid-CoA thioesterase (tetradecenoate)
   H2O + Tetradecenoyl-CoA (n-C14:1CoA) => CoA + H+ + Tetradecenoate (n-C14:1)  (cytosol)
   Genes: WP_092848023.1

88. Fatty-acid-CoA ligase (hexadecanoate transport via vectoral Co-A coupling)
   ATP [cytosol] + CoA [cytosol] + H+ [periplasm] + Hexadecanoate (n-C16:0) [periplasm] => AMP [cytosol] + H+ [cytosol] + Palmitoyl-CoA (n-C16:0CoA) [cytosol] + Diphosphate [cytosol]
   Genes: WP_092851962.1

89. Fatty-acid-CoA thioesterase (hexadecanoate), EC 3.1.2.22
   H2O + Palmitoyl-CoA (n-C16:0CoA) => CoA + H+ + Hexadecanoate (n-C16:0)  (cytosol)
   Genes: WP_092848023.1 or WP_092849243.1

90. Fatty-acid-CoA ligase (octadecanoate transport via vectoral Co-A coupling)
   ATP [cytosol] + CoA [cytosol] + H+ [periplasm] + Octadecanoate (n-C18:0) [periplasm] => AMP [cytosol] + H+ [cytosol] + Diphosphate [cytosol] + Stearoyl-CoA (n-C18:0CoA) [cytosol]
   Genes: WP_092851962.1

91. Fatty-acid-CoA thioesterase (octadecanoate), EC 3.1.2.2
   H2O + Stearoyl-CoA (n-C18:0CoA) => CoA + H+ + Octadecanoate (n-C18:0)  (cytosol)
   Genes: WP_092848023.1

92. Fatty-acid-CoA ligase (octadecenoate transport via vectoral Co-A coupling)
   ATP [cytosol] + CoA [cytosol] + H+ [periplasm] + Octadecenoate (n-C18:1) [periplasm] => AMP [cytosol] + H+ [cytosol] + Octadecenoyl-CoA (n-C18:1CoA) [cytosol] + Diphosphate [cytosol]
   Genes: WP_092851962.1

93. Fatty-acid-CoA thioesterase (octadecenoate)
   H2O + Octadecenoyl-CoA (n-C18:1CoA) => CoA + H+ + Octadecenoate (n-C18:1)  (cytosol)
   Genes: WP_092848023.1

94. Fatty-acid-CoA ligase (hexanoate transport via vectoral Co-A coupling)
   ATP [cytosol] + CoA [cytosol] + H+ [periplasm] + Hexanoate (n-C6:0) [periplasm] => AMP [cytosol] + H+ [cytosol] + Hexanoyl-CoA (n-C6:0CoA) [cytosol] + Diphosphate [cytosol]
   Genes: WP_092851962.1

95. Fatty-acid-CoA thioesterase (hexanoate)
   H2O + Hexanoyl-CoA (n-C6:0CoA) => CoA + H+ + Hexanoate (n-C6:0)  (cytosol)
   Genes: WP_092848023.1

96. Glucosamine-1-phosphate N-acetyltransferase, EC 2.3.1.157
   Acetyl-CoA + D-Glucosamine 1-phosphate => N-Acetyl-D-glucosamine 1-phosphate + CoA + H+  (cytosol)
   Genes: WP_092850762.1 or WP_092853447.1

97. UDP-N-acetylglucosamine diphosphorylase, EC 2.7.7.23
   N-Acetyl-D-glucosamine 1-phosphate + H+ + UTP => Diphosphate + UDP-N-acetyl-D-glucosamine  (cytosol)
   Genes: WP_092850762.1 or WP_092853447.1

98. UDP-N-acetylglucosamine 1-carboxyvinyltransferase, EC 2.5.1.7
   Phosphoenolpyruvate + UDP-N-acetyl-D-glucosamine => Phosphate + UDP-N-acetyl-3-O-(1-carboxyvinyl)-D-glucosamine  (cytosol)
   Genes: WP_092852651.1

99. UDP-N-acetylenolpyruvoylglucosamine reductase, EC 1.3.1.98
   H+ + NADPH + UDP-N-acetyl-3-O-(1-carboxyvinyl)-D-glucosamine => NADP+ + UDP-N-acetylmuramate  (cytosol)
   Genes: WP_092851491.1

100. UDP-N-acetylmuramoyl-L-alanine synthetase, EC 6.3.2.8
   L-Alanine + ATP + UDP-N-acetylmuramate => ADP + H+ + Phosphate + UDP-N-acetylmuramoyl-L-alanine  (cytosol)
   Genes: WP_092847810.1 or WP_092851370.1

101. UDP-N-acetylmuramoyl-L-alanyl-D-glutamate synthetase, EC 6.3.2.9
   ATP + D-Glutamate + UDP-N-acetylmuramoyl-L-alanine => ADP + H+ + Phosphate + UDP-N-acetylmuramoyl-L-alanyl-D-glutamate  (cytosol)
   Genes: WP_092851365.1

102. UDP-N-acetylmuramoyl-L-alanyl-D-glutamyl-meso-2,6-diaminopimelate synthetase, EC 6.3.2.13
   Meso-2,6-Diaminoheptanedioate + ATP + UDP-N-acetylmuramoyl-L-alanyl-D-glutamate => ADP + H+ + Phosphate + UDP-N-acetylmuramoyl-L-alanyl-D-gamma-glutamyl-meso-2,6-diaminopimelate  (cytosol)
   Genes: WP_092851361.1

103. Alpha-D-glucose cytidylyltransferase, EC 2.7.7.33
   CTP + D-Glucose 1-phosphate + H+ <=> Diphosphate + CDP-glucose  (cytosol)

104. CDP glucose 4 6 dehydratase, EC 4.2.1.45
   CDP-glucose => H2O + CDP-4-dehydro-6-deoxy-D-glucose  (cytosol)

105. CDP 4 dehydro 6 deoxyglucose reductase
   H+ + NADH + CDP-4-dehydro-6-deoxy-D-glucose => H2O + NAD+ + CDP-4-dehydro-3-6-dideoxy-D-glucose  (cytosol)

106. CDP abequose synthase
   H+ + NADH + CDP-4-dehydro-3-6-dideoxy-D-glucose => NAD+ + CDP-abequose  (cytosol)

107. Glucose-1-phosphate thymidylyltransferase, EC 2.7.7.24
   DTTP + D-Glucose 1-phosphate + H+ => DTDPglucose + Diphosphate  (cytosol)
   Genes: WP_092849352.1 or WP_092849932.1

108. DTDPglucose 4,6-dehydratase, EC 4.2.1.46
   DTDPglucose => DTDP-4-dehydro-6-deoxy-D-glucose + H2O  (cytosol)
   Genes: WP_092848243.1 or WP_092849355.1 or WP_092849934.1

109. DTDP-4-dehydrorhamnose 3,5-epimerase, EC 5.1.3.13
   DTDP-4-dehydro-6-deoxy-D-glucose => DTDP-4-dehydro-6-deoxy-L-mannose  (cytosol)
   Genes: WP_092849350.1

110. DTDP-4-dehydrorhamnose reductase, EC 1.1.1.133
   DTDP-4-dehydro-6-deoxy-L-mannose + H+ + NADPH => DTDP-L-rhamnose + NADP+  (cytosol)
   Genes: WP_092849348.1

111. UTP-glucose-1-phosphate uridylyltransferase (irreversible), EC 2.7.7.9
   D-Glucose 1-phosphate + H+ + UTP => Diphosphate + UDPglucose  (cytosol)
   Genes: WP_092849260.1

112. UDPglucose 6-dehydrogenase, EC 1.1.1.22
   H2O + 2 NAD+ + UDPglucose => 3 H+ + 2 NADH + UDP-D-glucuronate  (cytosol)
   Genes: WP_092850930.1

113. Glutamine-fructose-6-phosphate transaminase, EC 2.6.1.16
   D-Fructose 6-phosphate + L-Glutamine => D-Glucosamine 6-phosphate + L-Glutamate  (cytosol)
   Genes: WP_092848989.1

114. Phosphoglucosamine mutase, EC 5.4.2.10
   D-Glucosamine 1-phosphate <=> D-Glucosamine 6-phosphate  (cytosol)

115. Glutamate racemase, EC 5.1.1.3
   D-Glutamate <=> L-Glutamate  (cytosol)
   Genes: WP_092848372.1

116. O-antigen Acetyl-Transferase
   Acetyl-CoA + Undecaprenyl diphosphate galactose-rhamnose-mannose-abequose => CoA + Undecaprenyl diphosphate galactose-rhamnose-mannose-abequose-acetyl  (cytosol)

117. Undecaprenyl-diphosphatase
   H2O + Undecaprenyl diphosphate => H+ + Phosphate + Undecaprenyl phosphate  (cytosol)
   Genes: WP_092848305.1

118. Undecaprenyl-diphosphatase (periplasm)
   H2O + Undecaprenyl diphosphate => H+ + Phosphate + Undecaprenyl phosphate  (extracellular space)
   Genes: WP_092848305.1

119. GDP-mannose phyrophosphatase, EC 3.6.1.21
   GDP-D-mannose + H2O => GMP + 2 H+ + D-Mannose 1-phosphate  (cytosol)
   Genes: WP_092850633.1

120. Mannose-1-phosphate guanylyltransferase (GDP), EC 2.7.7.22
   GDP + H+ + D-Mannose 1-phosphate => GDP-D-mannose + Phosphate  (cytosol)
   Genes: WP_092847876.1